Organism: Nocardia gamkensis. Proteins placed by automatic annotation (unreviewed entries).

Sub-pathway: acetyl-CoA from acetate
Step 1 of 2: acetate kinase (EC 2.7.2.1). Genes: ackA (HGB38_14115, A0A7X6R3H1)
  acetate + ATP = acetyl phosphate + ADP [RHEA:11352]
Step 2 of 2: phosphate acetyltransferase (EC 2.3.1.8). Genes: pta (HGB38_14120, A0A7X6R3D4)
  acetyl-CoA + phosphate = acetyl phosphate + CoA [RHEA:19521]

Pathway: acetyl-CoA biosynthesis (metabolic intermediate biosynthesis) in Nocardia gamkensis.
